7-cyano-7-deazaguanine biosynthesis in Campylobacter showae RM3277

Class: Purine metabolism. Proteins placed by automatic annotation (unreviewed entries).

Member: 6-carboxytetrahydropterin synthase (EC 4.1.2.50). Genes: CAMSH0001_1902 (C6RE10)
  7,8-dihydroneopterin 3'-triphosphate + H2O = 6-carboxy-5,6,7,8-tetrahydropterin + triphosphate + acetaldehyde + 2 H(+) [RHEA:27966]
Member: 7-carboxy-7-deazaguanine synthase (EC 4.3.99.3). Genes: queE (CAMSH0001_1903, C6RE11)
  6-carboxy-5,6,7,8-tetrahydropterin + H(+) = 7-carboxy-7-carbaguanine + NH4(+) [RHEA:27974]
Member: 7-cyano-7-deazaguanine synthase (EC 6.3.4.20). Genes: queC (CAMSH0001_2326, C6RG62)
  7-carboxy-7-carbaguanine + NH4(+) + 2 ATP = 7-cyano-7-carbaguanine + 2 AMP + 2 diphosphate + 2 H(+) [RHEA:27982]
